Gut microbiome atlas model msp_0667: Fatty acid biosynthesis
Organism: unclassified Prevotellaceae (metagenomic species pangenome msp_0667)
31 reactions.
The model file names no subsystems; reactions are grouped by the subsystem or pathway that their identifiers have in BiGG, VMH, KEGG or MetaCyc, so a group may be only a fragment of its pathway.

1. Acetyl-CoA:carbon-dioxide ligase (ADP-forming) (rxn00533), EC 6.4.1.2
   ATP + Acetyl-CoA + H2CO3 <-> ADP + Phosphate + H+ + Malonyl-CoA  (cytosol)

2. malonyl-ACP:[acyl-carrier-protein] transferase (rxn05465), EC 2.3.1.0, 2.3.1.39, 2.3.1.85, 2.3.1.86
   Malonyl-CoA + ACP <-> CoA + Malonyl-acyl-carrierprotein-  (cytosol)

3. Octanoyl-[acyl-carrier protein]:malonyl-[acyl-carrier-protein] (rxn05343), EC 2.3.1.41, 2.3.1.85, 2.3.1.86, 2.3.1.179, 2.3.1.180
   H+ + Octanoyl-ACP + Malonyl-acyl-carrierprotein- -> CO2 + 3-oxodecanoyl-acp + ACP  (cytosol)

4. (3R)-3-Hydroxydecanoyl-[acyl-carrier-protein]:NADP+ oxidoreductase (rxn05338), EC 1.1.1.100, 2.3.1.85, 2.3.1.86
   NADPH + H+ + 3-oxodecanoyl-acp -> NADP + (R)-3-Hydroxydecanoyl-[acyl-carrier protein]  (cytosol)

5. (3R)-3-Hydroxybutanoyl-[acyl-carrier-protein] hydro-lyase (rxn05333), EC 2.3.1.85, 2.3.1.86, 4.2.1.58, 4.2.1.60, 4.2.1.61
   (R)-3-Hydroxydecanoyl-[acyl-carrier protein] <-> H2O + (2E)-Decenoyl-[acp]  (cytosol)

6. Tetradecanoyl-[acyl-carrier protein]:malonyl-[acyl-carrier-protein] (rxn05344), EC 2.3.1.41, 2.3.1.85, 2.3.1.86, 2.3.1.179, 2.3.1.180
   H+ + Myristoyl-ACP + Malonyl-acyl-carrierprotein- -> CO2 + 3-oxohexadecanoyl-acp + ACP  (cytosol)

7. (3R)-3-Hydroxypalmitoyl-[acyl-carrier-protein]:NADP+ oxidoreductase (rxn05336), EC 1.1.1.100, 2.3.1.85, 2.3.1.86
   NADPH + H+ + 3-oxohexadecanoyl-acp -> NADP + R-3-hydroxypalmitoyl-acyl-carrierprotein-  (cytosol)

8. (3R)-3-Hydroxypalmitoyl-[acyl-carrier-protein] hydro-lyase (rxn05332), EC 2.3.1.85, 2.3.1.86, 4.2.1.61
   R-3-hydroxypalmitoyl-acyl-carrierprotein- <-> H2O + (2E)-Hexadecenoyl-[acp]  (cytosol)

9. dodecanoyl-[acyl-carrier-protein]:malonyl-[acyl-carrier-protein] (rxn05345), EC 2.3.1.41, 2.3.1.85, 2.3.1.86, 2.3.1.179, 2.3.1.180
   H+ + Dodecanoyl-ACP + Malonyl-acyl-carrierprotein- -> CO2 + 3-oxotetradecanoyl-acp + ACP  (cytosol)

10. (3R)-3-Hydroxytetradecanoyl-[acyl-carrier-protein]:NADP+ (rxn05342), EC 1.1.1.100, 2.3.1.85, 2.3.1.86
   NADPH + H+ + 3-oxotetradecanoyl-acp -> NADP + HMA  (cytosol)

11. (3R)-3-Hydroxypalmitoyl-[acyl-carrier-protein] hydro-lyase (rxn05335), EC 2.3.1.85, 2.3.1.86, 4.2.1.61
   HMA <-> H2O + (2E)-Tetradecenoyl-[acp]  (cytosol)

12. butyryl-[acyl-carrier protein]:malonyl-[acyl-carrier-protein] (rxn05346), EC 2.3.1.41, 2.3.1.85, 2.3.1.86, 2.3.1.179, 2.3.1.180
   H+ + Butyryl-ACP + Malonyl-acyl-carrierprotein- -> CO2 + 3-Oxohexanoyl-[acp] + ACP  (cytosol)

13. (3R)-3-Hydroxyhexanoyl-[acyl-carrier-protein]:NADP+ oxidoreductase (rxn05337), EC 1.1.1.100, 2.3.1.85, 2.3.1.86
   NADPH + H+ + 3-Oxohexanoyl-[acp] -> NADP + D-3-Hydroxyhexanoyl-[acp]  (cytosol)

14. (3R)-3-Hydroxybutanoyl-[acyl-carrier-protein] hydro-lyase (rxn05330), EC 2.3.1.85, 2.3.1.86, 4.2.1.58
   D-3-Hydroxyhexanoyl-[acp] <-> H2O + (2E)-Hexenoyl-[acp]  (cytosol)

15. Acyl-[acyl-carrier-protein]:malonyl-[acyl-carrier-protein] (rxn05347), EC 2.3.1.41, 2.3.1.85, 2.3.1.86, 2.3.1.179, 2.3.1.180
   H+ + Malonyl-acyl-carrierprotein- + Acetyl-ACP -> CO2 + Acetoacetyl-ACP + ACP  (cytosol)

16. (3R)-3-Hydroxybutanoyl-[acyl-carrier protein]:NADP+ oxidoreductase (rxn05339), EC 1.1.1.100, 2.3.1.85, 2.3.1.86
   NADP + (R)-3-Hydroxybutanoyl-[acyl-carrier protein] <-> NADPH + H+ + Acetoacetyl-ACP  (cytosol)

17. Decanoyl-[acyl-carrier protein]:malonyl-[acyl-carrier-protein] (rxn05348), EC 2.3.1.41, 2.3.1.85, 2.3.1.86, 2.3.1.179, 2.3.1.180
   H+ + Decanoyl-ACP + Malonyl-acyl-carrierprotein- -> CO2 + 3-oxododecanoyl-acp + ACP  (cytosol)

18. (3R)-3-Hydroxydodecanoyl-[acyl-carrier-protein]:NADP+ oxidoreductase (rxn05340), EC 1.1.1.100, 2.3.1.85, 2.3.1.86
   NADPH + H+ + 3-oxododecanoyl-acp -> NADP + D-3-Hydroxydodecanoyl-[acp]  (cytosol)

19. (3R)-3-Hydroxybutanoyl-[acyl-carrier-protein] hydro-lyase (rxn05331), EC 2.3.1.85, 2.3.1.86, 4.2.1.58, 4.2.1.60, 4.2.1.61
   D-3-Hydroxydodecanoyl-[acp] <-> H2O + (2E)-Dodecenoyl-[acp]  (cytosol)

20. hexanoyl-[acyl-carrier protein]:malonyl-[acyl-carrier-protein] (rxn05350), EC 2.3.1.41, 2.3.1.85, 2.3.1.86, 2.3.1.179, 2.3.1.180
   H+ + Hexanoyl-ACP + Malonyl-acyl-carrierprotein- -> CO2 + 3-oxooctanoyl-acp + ACP  (cytosol)

21. (3R)-3-Hydroxyoctanoyl-[acyl-carrier-protein]:NADP+ oxidoreductase (rxn05341), EC 1.1.1.100, 2.3.1.85, 2.3.1.86
   NADPH + H+ + 3-oxooctanoyl-acp -> NADP + (R)-3-Hydroxyoctanoyl-[acyl-carrier protein]  (cytosol)

22. (3R)-3-Hydroxybutanoyl-[acyl-carrier-protein] hydro-lyase (rxn05334), EC 2.3.1.85, 2.3.1.86, 4.2.1.58, 4.2.1.59, 4.2.1.61
   (R)-3-Hydroxyoctanoyl-[acyl-carrier protein] <-> H2O + (2E)-Octenoyl-[acp]  (cytosol)

23. Palmitate:CoA ligase (AMP-forming) (rxn00947), EC 6.2.1.3
   ATP + CoA + H+ + Palmitate -> PPi + AMP + Palmitoyl-CoA  (cytosol)

24. (3R)-3-Hydroxybutanoyl-[acyl-carrier-protein] hydro-lyase (rxn05329), EC 4.2.1.58
   (R)-3-Hydroxybutanoyl-[acyl-carrier protein] <-> H2O + But-2-enoyl-[acyl-carrier protein]  (cytosol)

25. Oleoyl-[acyl-carrier-protein] hydrolase (rxn06251), EC 3.1.2.14
   H2O + Octadecenoyl-ACP -> H+ + Oleate + ACP  (cytosol)

26. Dodecanoyl-[acyl-carrier-protein] hydrolase (rxn06556), EC 3.1.2.21, 3.1.2.14
   H2O + Dodecanoyl-ACP -> H+ + ddca + ACP  (cytosol)

27. 3oxoacyl-acp reductase (c18:0) (rxn07577), EC 1.1.1.100
   NADPH + H+ + 3-Oxostearoyl-[acp] -> NADP + 3-Hydroxystearoyl-[acp]  (cytosol)

28. 3hydroxyacyl-acp dehydratase (c18:0) (rxn07578), EC 4.2.1.-
   H2O + (2E)-Octadecenoyl-[acp] -> 3-Hydroxystearoyl-[acp]  (cytosol)

29. fatty-acyl-ACP hydrolase (rxn08433), EC 3.1.2.14, 3.1.2.-
   H2O + Decanoyl-ACP -> H+ + Decanoate + ACP  (cytosol)

30. fatty-acyl-ACP hydrolase (rxn08438), EC 3.1.2.14, 3.1.2.-
   H2O + Octanoyl-ACP -> H+ + octanoate + ACP  (cytosol)

31. fatty-acyl-ACP hydrolase (rxn09456), EC 3.1.2.14
   H2O + Octadecanoyl-ACP -> H+ + ocdca + ACP  (cytosol)